FAD biosynthesis in Pseudarthrobacter psychrotolerans

Class: Cofactor biosynthesis. Proteins placed by automatic annotation (unreviewed entries).

Sub-pathway: FAD from FMN
Step 1 of 1: FAD synthase (EC 2.7.7.2); riboflavin kinase (EC 2.7.1.26). Genes: GU243_01530 (A0A6P1NM85)
  FMN + ATP + H(+) = FAD + diphosphate [RHEA:17237]
  riboflavin + ATP = FMN + ADP + H(+) [RHEA:14357]
